Glutamate metabolism in Azospirillum thiophilum BV S
Subsystem of EMBL GEMs Azospirillum thiophilum BV S, a genome-scale metabolic model of Azospirillum thiophilum BV S. It holds 6 reactions and 8 genes.
The model file names no subsystems; reactions are grouped by the subsystem or pathway that their identifiers have in BiGG, VMH, KEGG or MetaCyc, so a group may be only a fragment of its pathway.

- L-Glutamine + H2O -> L-Glutamate + Ammonium in the periplasm. Glutaminase (EC 6.3.5.5), encoded by WP_045581587.1.
- ATP + L-Glutamate + Ammonium -> ADP + L-Glutamine + H+ + Phosphate in the cytosol. Glutamine synthetase (EC 6.3.1.2), encoded by WP_045582060.1 or WP_045586232.1.
- L-Glutamine + H2O -> L-Glutamate + Ammonium in the cytosol. Glutaminase (EC 6.3.5.5), encoded by WP_045586106.1.
- L-Glutamate + H2O + NAD+ -> 2-Oxoglutarate + H+ + NADH + Ammonium in the cytosol. Glutamate dehydrogenase  NAD (EC 1.4.1.4), encoded by WP_052710246.1.
- 2-Oxoglutarate + L-Glutamine + H+ + NADH -> 2 L-Glutamate + NAD+ in the cytosol. Glutamate synthase  NADH2 (EC 1.4.1.14), encoded by WP_045581482.1 or (WP_045581482.1 and WP_045582745.1).
- 2-Oxoglutarate + L-Glutamine + H+ + NADPH -> 2 L-Glutamate + NADP+ in the cytosol. Glutamate synthase (NADPH) (EC 1.4.1.13), encoded by WP_045581481.1 and WP_045581482.1.